Target: CSGALNACT1
Organism: Homo sapiens
Evidence: text mining, prediction, high-throughput screens or automatic expansion of pathway diagrams; not curated as such by hand
Identifier: Q8TDX6
Protein name: Chondroitin sulfate N-acetylgalactosaminyltransferase 1

Text-mined or predicted regulation:
1. AR (Androgen receptor) regulates transcription of CSGALNACT1 [HTRIdb, ReMap, DoRothEA confidence D; PMID 20610535]
2. Transcription factors without a cited paper, each regulates transcription of CSGALNACT1: BHLHE22, CEBPB, CREB1, FOSL1, FOSL2, FOXA2, HOXB13, IRF4, JUN, MAF, MAFB, MAFK, MAX, MEIS1, MYB, NFE2, NR3C1, POU4F2, POU5F1, PROX1, RFX5, SIX2, SMAD3, SOX10, SPI1, STAT3, TBX21, ZC3H8, ZHX1, ZNF143, ZNF750 [ReMap, DoRothEA confidence D]; CEBPA, EGR1, ETS1, HNF4A, MITF, PRDM14, STAT1, TFAP2C, TP53, VDR [PAZAR, DoRothEA confidence D]; CTCF, FOS, FOXA1, GATA2, GATA3, RUNX1 [PAZAR, ReMap, DoRothEA confidence B]; EP300 [ENCODE-proximal]; ERG, STAT5B [ARACNe-GTEx, ReMap, DoRothEA confidence C]; FOXO1, TAL1 [HOCOMOCO, ReMap, DoRothEA confidence C]; RUNX2 [JASPAR, ReMap, DoRothEA confidence C]